L-phenylalanine biosynthesis in Kushneria sinocarnis

Class: Amino-acid biosynthesis. Proteins placed by automatic annotation (unreviewed entries).

Sub-pathway: phenylpyruvate from prephenate
Step 1 of 1: prephenate dehydratase (EC 4.2.1.51); chorismate mutase (EC 5.4.99.5). Genes: C7446_2187 (A0A420WVA2)
  prephenate + H(+) = 3-phenylpyruvate + CO2 + H2O [RHEA:21648]
  chorismate = prephenate [RHEA:13897]
